Organism: Ruegeria pomeroyi DSS-3, genome GCF_000011965.2 (Alphaproteobacteria); 9 of 11 orthologous groups of one pathway present.

- Gdh, Glucose 1-dehydrogenase (COG1063; EC 1.1.1.47): SPO_RS03010 (WP_011046352.1, 332 aa), SPO_RS12315 (WP_011048133.1, 349 aa), SPO_RS17015 (WP_044029362.1, 342 aa)
- Gld, Glucose 1-dehydrogenase (COG2303; EC 1.1.5.9): SPO_RS00970 (WP_011045959.1, 537 aa), SPO_RS04880 (WP_011046719.1, 534 aa), SPO_RS05520 (WP_011046835.1, 552 aa), SPO_RS11970 (WP_011048076.1, 535 aa), SPO_RS21255 (WP_011242062.1, 534 aa), SPO_RS21790 (WP_011242163.1, 541 aa)
- Gnl, Gluconolactonase (COG3386; EC 3.1.1.17): SPO_RS15340 (WP_044028634.1, 356 aa), SPO_RS21040 (WP_011242020.1, 307 aa), SPO_RS23315 (WP_011048264.1, 318 aa)
- GntF, Gluconate kinase (COG1070; EC 2.7.1.12): SPO_RS04310 (WP_011046604.1, 482 aa)
- Gad, Gluconate dehydratase (COG4948; EC 4.2.1.39): SPO_RS08110 (WP_011047331.1, 368 aa), SPO_RS08115 (WP_011047332.1, 367 aa), SPO_RS12265 (WP_011048123.1, 389 aa), SPO_RS18270 (WP_011049286.1, 321 aa), SPO_RS18585 (WP_230981753.1, 365 aa), SPO_RS21060 (WP_011242024.1, 391 aa), SPO_RS21750 (WP_011242155.1, 367 aa), SPO_RS21995 (WP_011242205.1, 408 aa)
- CutA, Glyceraldehyde dehydrogenase large chain (COG1529; EC 1.2.99.8): SPO_RS04185 (WP_044027917.1, 914 aa), SPO_RS07730 (WP_011047256.1, 788 aa), SPO_RS12170 (WP_011048110.1, 809 aa), SPO_RS14360 (WP_011048527.1, 746 aa), SPO_RS14620 (WP_044029312.1, 699 aa), SPO_RS15305 (WP_011048713.1, 763 aa), SPO_RS21925 (WP_011242191.1, 753 aa)
- CutB, Glyceraldehyde dehydrogenase medium chain (COG1319; EC 1.2.99.8): SPO_RS04190 (WP_011046580.1, 275 aa), SPO_RS07735 (WP_011047257.1, 260 aa), SPO_RS12180 (WP_011048112.1, 284 aa), SPO_RS21915 (WP_011242189.1, 293 aa)
- CutC, Glyceraldehyde dehydrogenase small chain (COG2080; EC 1.2.99.8): SPO_RS04185 (WP_044027917.1, 914 aa), SPO_RS07725 (WP_011047255.1, 161 aa), SPO_RS12175 (WP_011048111.1, 164 aa), SPO_RS14355 (WP_011048526.1, 154 aa), SPO_RS21920 (WP_011242190.1, 159 aa)
- GckA, Glycerate 2-kinase (COG2379; EC 2.7.1.165): SPO_RS07960 (WP_230981785.1, 404 aa), SPO_RS15175 (WP_011048689.1, 368 aa)
Not found in this genome: GntK (COG3265), GarK (COG1929)

Pathway or system: Non-phosphorylated Entner-Doudoroff pathway.
